EMBL GEMs Agromyces subbeticus DSM 16689: Lysine metabolism
Organism: Agromyces subbeticus DSM 16689
6 reactions and 5 genes.
The model file names no subsystems; reactions are grouped by the subsystem or pathway that their identifiers have in BiGG, VMH, KEGG or MetaCyc, so a group may be only a fragment of its pathway.

reaction | equation | compartment | EC | gene rule | PMID
Lysine oxygenase | L-Lysine + O2 => CO2 + H+ + H2O + 5-Aminopentanamide | cytosol | 1.13.12.2 | - | -
APENTAMAH | H2O + 5-Aminopentanamide => 5-Aminopentanoate + Ammonia | cytosol | 3.5.1.30 | - | -
5-aminopentanoate:2-oxoglutarate aminotransferase | 2-Oxoglutarate + 5-Aminopentanoate <=> L-Glutamate + 5-Oxopentanoate | cytosol | 2.6.1.48 | WP_022891488.1 | -
Glutarate-semialdehyde:NAD+ oxidoreductase | H2O + NAD+ + 5-Oxopentanoate => 2 H+ + NADH + Glutarate | cytosol | 1.2.1.20 | WP_022891422.1 or WP_022893782.1 or WP_026481807.1 | -
Glutaryl-CoA synthetase | ATP + CoA + Glutarate => ADP + Phosphate + Glutaryl-CoA | cytosol | 6.2.1.6 | - | -
Glutaryl-CoA dehydrogenase (citosol) | FAD + H+ + Glutaryl-CoA => Crotonoyl-CoA + CO2 + FADH2 | cytosol | 1.3.99.7 | WP_026481809.1 | -

Genes: WP_022891488.1, WP_026481809.1, WP_022891422.1, WP_022893782.1, WP_026481807.1